Organism: Roseovarius mucosus SMR3, genome GCF_002080415.1 (Alphaproteobacteria); 5 of 10 orthologous groups of one pathway present.

- AcoB, Pyruvate/2-oxoglutarate/acetoin dehydrogenase complex, dehydrogenase (E1) component, beta subunit (COG0022; EC 1.2.4.1): ROSMUCSMR3_RS17000 (WP_008280148.1, 454 aa)
  N(6)-[(R)-lipoyl]-L-lysyl-[protein] + pyruvate + H(+) = N(6)-[(R)-S(8)-acetyldihydrolipoyl]-L-lysyl-[protein] + CO2
- AceF, Pyruvate/2-oxoglutarate dehydrogenase complex, dihydrolipoamide acyltransferase (E2) component (COG0508; EC 2.3.1.12): ROSMUCSMR3_RS12405 (WP_081507494.1, 504 aa), ROSMUCSMR3_RS17000 (WP_008280148.1, 454 aa), ROSMUCSMR3_RS17005 (WP_081508091.1, 435 aa)
  N(6)-[(R)-dihydrolipoyl]-L-lysyl-[protein] + acetyl-CoA = N(6)-[(R)-S(8)-acetyldihydrolipoyl]-L-lysyl-[protein] + CoA
- PorG, Pyruvate:ferredoxin oxidoreductase or related 2-oxoacid:ferredoxin oxidoreductase, gamma subunit (COG1014; EC 1.2.7.1): ROSMUCSMR3_RS02735 (WP_081506369.1, 1139 aa)
  2 oxidized [2Fe-2S]-[ferredoxin] + pyruvate + CoA = 2 reduced [2Fe-2S]-[ferredoxin] + acetyl-CoA + CO2 + H(+)
- AcoA, TPP-dependent pyruvate or acetoin dehydrogenase subunit alpha (COG1071; EC 1.2.4.1): ROSMUCSMR3_RS16995 (WP_008280147.1, 336 aa)
  N(6)-[(R)-lipoyl]-L-lysyl-[protein] + pyruvate + H(+) = N(6)-[(R)-S(8)-acetyldihydrolipoyl]-L-lysyl-[protein] + CO2
- PorD, Pyruvate:ferredoxin oxidoreductase or related 2-oxoacid:ferredoxin oxidoreductase, delta subunit (COG1144; EC 1.2.7.1): ROSMUCSMR3_RS13635 (WP_008279186.1, 105 aa), ROSMUCSMR3_RS15455 (WP_081507884.1, 651 aa)
  2 oxidized [2Fe-2S]-[ferredoxin] + pyruvate + CoA = 2 reduced [2Fe-2S]-[ferredoxin] + acetyl-CoA + CO2 + H(+)
Not found in this genome: PorA (COG0674), PorB (COG1013), PflD (COG1882), AceE (COG2609), PDC1 (COG3961)

Pathway or system: Pyruvate oxidation.
